EMBL GEMs Natronincola peptidivorans DSM 18979: Exchange and demand reactions
Organism: Natronincola peptidivorans DSM 18979
141 reactions.

Boundary reactions, extracellular space, both ways: D-Glucose; H2O; 1,3-Propanediol; H+; L-Leucine; 3'-AMP; 3'-cmp; 3'-GMP; 3 Hydroxyphenylacetic acid; 3-Methylbutanoic acid; 3-Oxoadipate; L-alanine-D-glutamate-meso-2,6-diaminoheptanedioate; 3'-UMP; L-Alanine; Chloride; L-Arabinose; Acetoacetate; Acetaldehyde; Acetate; Choline; Phosphate; Riboflavin; O-Acetyl-L-serine; Ammonium; Adenine; 2-Oxoglutarate; L-Malate; D-Alanyl-D-alanine; D-Alanine; Glycine; L-Serine; L-Threonine; L-Arginine; Cys-Gly; Maltose; N-Acetyl-D-glucosamine(anhydrous)N-Acetylmuramic acid; D Arabinose; Fe3+; L-Lysine; Ornithine; L-Aspartate; Arsenite; Arsenate; Potassium; L-Proline; Cellobiose; Methanol; R R 2 3 Butanediol; Butyrate (n-C4:0); Benzoate; Calcium; 1,5-Diaminopentane; Choline sulfate; N,N'-diacetylchitobiose; Citrate; Magnesium; Mn2+; Co2+; Zinc; Succinate; Formate; Oxalate; CO2; Cu2+; O2; L-Glutamate; Dihydroxyacetone; Deoxyribose; D-Serine; D-Galacturonate; Ethanolamine; Ethanol; H2; Fe2+; D-Fructose; Fumarate; D-Galactarate; Galactitol; D-Glucosamine; D-Glucuronate; Glycine betaine; Glycolate; Glycerol; Guanine; Hydrogen sulfide; 4-Hydroxyphenylacetate; Hypoxanthine; Taurine; L-Isoleucine; Indole; Lactose; L-Lactate; D-Malate; Two linked disacharide pentapeptide murein units (uncrosslinked, middle of chain); Two disacharide linked murein units, pentapeptide crosslinked tetrapeptide (A2pm->D-ala) (middle of chain); Two disacharide linked murein units, pentapeptide corsslinked tripeptide (A2pm->A2pm) (middle of chain); Three linked disacharide pentapeptide murein units (uncrosslinked, middle of chain); Three disacharide linked murein units (pentapeptide crosslinked tetrapeptide (A2pm->D-ala) tetrapeptide corsslinked tetrapeptide (A2pm->D-ala)) (middle of chain); Two disacharide linked murein units, tetrapeptide corsslinked tetrapeptide (A2pm->D-ala) (middle of chain); Three disacharide linked murein units (tetrapeptide crosslinked tetrapeptide (A2pm->D-ala) & tetrapeptide corsslinked tetrapeptide (A2pm->D-ala)) (middle of chain); Two linked disacharide pentapeptide and tetrapeptide murein units (uncrosslinked, middle of chain); Two linked disacharide tetrapeptide murein units (uncrosslinked, middle of chain); Two linked disacharide tetrapeptide and tripeptide murein units (uncrosslinked, middle of chain); Two linked disacharide pentapeptide and tripeptide murein units (uncrosslinked, middle of chain); Melibiose; L-Methionine; Molybdate; Undecaprenyl-diphospho-N-acetylmuramoyl-(N-acetylglucosamine)-L-ala-D-glu-meso-2,6-diaminopimeloyl-D-ala-D-ala; Undecaprenyl diphosphate; Nitrous oxide; Nitrogen; NMN; Nitrite; Nitrate; Undecaprenyl diphosphate galactose-rhamnose-mannose-abequose-acetyl; Phenylacetic acid; (R)-Pantothenate; Propionate (n-C3:0); Putrescine; Pyruvate; Sulfate; L-Valine; Raffinose; Spermidine; D-Ribose; L-Rhamnose; Sulfite; Sulfur; Sucrose; L-tartrate; Thiamin; Toluene; Thiosulfate; Undecaprenyl phosphate; Uracil.

Boundary reactions, cytosol, leaves the system: 4-Hydroxy-benzyl alcohol; 5'-deoxyribose; Bis-molybdopterin guanine dinucleotide; Lipoate (protein bound); (2R,4S)-2-methyl-2,3,3,4-tetrahydroxytetrahydrofuran; Siroheme.